Isoleucine, leucine, valine biosynthesis in Ehrlichia chaffeensis Arkansas

Genome GCF_000013145.1 (Alphaproteobacteria); 1 of 11 orthologous groups present.

- AspB, Alanine aminotransferase (COG0436; EC 2.6.1.2): ECH_RS03045 (WP_006011072.1, 398 aa)
Not found in this genome: IlvA (COG1171), IlvB (COG0028), IlvH (COG0440), IlvC (COG0059), IlvD (COG0129), LeuA (COG0119), LeuC (COG0065), LeuD (COG0066), IlvE (COG0115), TyrB (COG1448)
